Reactions without an EC number in the metabolic network bigg_iML1515 of Escherichia coli (strain K12) (part 2 of 3)

- SUF [2Fe-2S] Transfer (S2FE2ST): SufBCD with bound [2Fe-2S] cluster => [2Fe-2S](2+) + SufBCD scaffold complex [cytoplasm]. Genes: sufA and sufB and sufC and sufD
- SUF [4Fe-4S] Reduction (S4FE4SR): FADH2 + SufBCD with two bound [2Fe-2S] clusters => FAD + SufBCD with bound [4Fe-4S] cluster [cytoplasm]. Genes: sufB and sufC and sufD
- SUF [4Fe-4S] Transfer (S4FE4ST): SufBCD with bound [4Fe-4S] cluster => [4Fe-4S](2+) cluster + SufBCD scaffold complex [cytoplasm]. Genes: sufA and sufB and sufC and sufD
- SUF Cysteine desulfuration (SCYSDS): SufSE sulfur acceptor complex + L-cysteine => L-alanine + SufSE with bound sulfur [cytoplasm]. Genes: sufE and sufS
- Selenate glutathione reductase II (SELGTHR2): NADPH + Selenodiglutathione => NADP(+) + Glutathiolselenolate + glutathione [cytoplasm]
- Selenate glutathione reductase III (SELGTHR3): NADPH + Glutathiolselenolate => NADP(+) + hydrogenselenide + glutathione [cytoplasm]
- Trans-2-decenoyl-ACP isomerase (T2DECAI): Cis-dec-3-enoyl-[acyl-carrier protein] (n-C10:1) <=> Trans-Dec-2-enoyl-[acyl-carrier protein] [cytoplasm]. Genes: fabA
- Thiazole phosphate synthesis (THZPSN3): ATP + NADPH + IscS with bound sulfur + 2-iminoacetate + 1-deoxy-D-xylulose 5-phosphate => diphosphate + NADP(+) + AMP + CO2 + IscS sulfur acceptor protein + 4-methyl-5-(2-phosphooxyethyl)-thiazole + 2 H2O [cytoplasm]. Genes: iscS and thiF and thiH and thiI and thiS
- UDP-N-acetylmuramoyl-L-alanyl-D-gamma-glutamyl-meso-2,6-diaminopimelate-D-alanine L,D-carboxypeptidase (UM4PCP): UDP-N-acetylmuramoyl-L-alanyl-D-gamma-glutamyl-meso-2,6-diaminopimelate-D-alanine + H2O => D-alanine + UDP-N-acetyl-alpha-D-muramoyl-L-alanyl-gamma-D-glutamyl-meso-2,6-diaminopimelate [cytoplasm]. Genes: ldcA
- Undecaprenyl phosphate-L-Ara4FN transferase (UPLA4FNT): Uridine 5''-diphospho-{beta}-4-deoxy-4-formamido-L-arabinose + Undecaprenyl phosphate => UDP + 2 H(+) + Undecaprenyl phosphate-4-amino-4-formyl-L-arabinose [cytoplasm]. Genes: arnC
- 3-phosphohydroxypyruvate phosphatase (HPYRP): 3-phosphooxypyruvate + H2O => 3-hydroxypyruvate + phosphate [cytoplasm]. Genes: nudL
- Carnitine-CoA Ligase (CRNCAL2): (R)-carnitine + CoA + ATP => ADP + (R)-carnitinyl-CoA + phosphate [cytoplasm]. Genes: caiC
- Bis-molybdenum cofactor synthase (BMOCOS): Mo-molybdopterin + adenylyl-molybdopterin => Bis-molybdenum cofactor + AMP + Cu(2+) [cytoplasm]. Genes: moeA
- Tungsten bispterin cofactor synthase (BWCOS): adenylyl-molybdopterin + Tungsten binding cofactor => AMP + Tungsten bispterin cofactor + Cu(2+) [cytoplasm]. Genes: moeA
- Dihydroneopterin epimerase (DHNPTE): a 7,8-dihydroneopterin <=> Dihydromonapterin [cytoplasm]. Genes: folB
- LPS heptose kinase II (LPS core synthesis) (HEPK2): ATP + inner core oligosaccharide-lipid A => ADP + H(+) + phospho-heptosyl-phospho-heptosyl-heptosyl-Kdo2-lipidA [cytoplasm]. Genes: waaY
- Molybdenum cofactor synthase (MOCOS): adenylyl-molybdopterin + molybdate => Mo-molybdopterin + AMP + Cu(2+) + H2O [cytoplasm]. Genes: moeA
- Molybdopterin guanine dinucleotide synthase (MOGDS): GTP + Mo-molybdopterin => diphosphate + Molybdopterin guanine dinucleotide [cytoplasm]. Genes: mobA or (mobA and mobB)
- Tungsten pterin cofactor synthase (WCOS): adenylyl-molybdopterin + tungstate => AMP + Tungsten binding cofactor + Cu(2+) + H2O [cytoplasm]. Genes: moeA
- 4-amino-2-methyl-5-phosphomethylpyrimidine synthetase (AMPMS2): 5-amino-1-(5-phospho-beta-D-ribosyl)imidazole + NAD(+) + H2O => 4-amino-2-methyl-5-(phosphooxymethyl)pyrimidine + NADH + 4 H(+) + 2 formate [cytoplasm]. Genes: thiC
- Enterobacterial common antigen (x4) O-antigen ligase (periplasm) (ECA4OALpp): (enterobacterial common antigen)x4 undecaprenyl-diphosphate + 2 H(+) + Core oligosaccharide lipid A => undecaprenyl diphosphate + (enterobacterial common antigen)x4 core oligosaccharide lipid A [periplasmic space]. Genes: waaL
- Enterobacterial common antigen polymerase (periplasm) (ECAP2pp): Undecaprenyl-diphospho N-acetylglucosamine-N-acetylmannosaminuronate-N-acetamido-4,6-dideoxy-D-galactose + (enterobacterial common antigen)x2 undecaprenyl-diphosphate + 2 H(+) => (enterobacterial common antigen)x3 undecaprenyl-diphosphate + undecaprenyl diphosphate [periplasmic space]. Genes: wzyE and wzzE
- Enterobacterial common antigen polymerase (periplasm) (ECAP3pp): Undecaprenyl-diphospho N-acetylglucosamine-N-acetylmannosaminuronate-N-acetamido-4,6-dideoxy-D-galactose + (enterobacterial common antigen)x3 undecaprenyl-diphosphate + 2 H(+) => (enterobacterial common antigen)x4 undecaprenyl-diphosphate + undecaprenyl diphosphate [periplasmic space]. Genes: wzyE and wzzE
- Glucosyltransferase I (LPS core synthesis) (GLCTR1): UDP-alpha-D-glucose + Inner core oligosaccharide lipid A (E coli) => UDP + H(+) + Glucosyl-inner core oligosaccharide lipid A [cytoplasm]. Genes: waaG
- Lysophospholipase L1 (2-acylglycerophosphoethanolamine, n-C18:0) (periplasm) (LPLIPAL1E180pp): 1-octadecanoyl-sn-glycero-3-phosphoethanolamine + H2O => glycerophosphatidylethanolamine + H(+) + octadecanoate [periplasmic space]. Genes: tesA
- Molybdopterin synthase (MPTS): cyclic pyranopterin phosphate + 2 MoaD Protein with thiocarboxylate + Cu(2+) => molybdopterin + 2 MoaD Protein with carboxylate [cytoplasm]. Genes: moaD and moaE
- Phospholipase A2 (phosphatidylethanolamine, n-C18:0) (periplasm) (PLIPA2E180pp): 1,2-distearoylphosphatidylethanolamine + H2O => H(+) + octadecanoate + 1-octadecanoyl-sn-glycero-3-phosphoethanolamine [periplasmic space]. Genes: pldA
- Glycogen phosphorylase (GLCP): alpha-maltotetraose + phosphate => D-glucopyranose 1-phosphate [cytoplasm]. Genes: glgP or malP
- Glucuronate 1-phosphate phosphatase (periplasm) (GUR1PPpp): 1-phospho-alpha-D-glucuronate + H2O => D-glucuronate + phosphate [periplasmic space]
- 4-amino-4-deoxy-L-arabinotransferase (LPS lipid A modification, periplasmic face of membrane)) (LA4NTpp): Core oligosaccharide lipid A + Undecaprenyl phosphate-4-amino-4-deoxy-L-arabinose => Undecaprenyl phosphate + 4-Amino-4-deoxy-L-arabinose modified core oligosaccharide lipid A [periplasmic space]. Genes: arnT
- Lipid A:hexadecanoate transferase (n-C16:0) (extracellular membrane) (LIPAHTex): hexadecanoate + H(+) + alpha-Kdo-(2->4)-alpha-Kdo-(2->6)-lipid A (E. coli) => Hepta-acylated KDO(2)-lipid (A) + H2O [extracellular region]. Genes: pagP
- Murein crosslinking transpeptidase 1A:(A2pm->D-ala) (periplasm) (MCTP1App): 4 H(+) + Two linked disacharide pentapeptide murein units (uncrosslinked, middle of chain) => D-alanine + two disacharide linked murein units, pentapeptide crosslinked tetrapeptide (A2pm->D-ala) (middle of chain) [periplasmic space]. Genes: (ftsI and mrdA and mrcA) or (ftsI and mrdA and mrcB)
- Murein D,D-endopeptidase (murein3px4p) (periplasm) (MDDEP2pp): a peptidoglycan with D,D tripeptide-tetrapeptide crosslinks  (meso-diaminopimelate containing) + H2O => Two linked disacharide tetrapeptide and tripeptide murein units (uncrosslinked, middle of chain) [periplasmic space]. Genes: ampH or dacB or mepA or mepH or mepM or mepS or pbpG
- Murein D,D-endopeptidase (murein5px4p) (periplasm) (MDDEP3pp): two disacharide linked murein units, pentapeptide crosslinked tetrapeptide (A2pm->D-ala) (middle of chain) + H2O => 4 H(+) + Two linked disacharide pentapeptide and tetrapeptide murein units (uncrosslinked, middle of chain) [periplasmic space]. Genes: ampH or dacB or mepA or mepH or mepM or mepS or pbpG
- 3-deoxy-D-manno-octulosonic acid transferase III (LPS core biosynthesis) (MOAT3C): CMP-3-deoxy-alpha-D-manno-octulosonic acid + phospho-heptosyl-phospho-heptosyl-heptosyl-Kdo2-lipidA => CMP + inner core oligosaccharide-lipid A with Kdo(III) (E. coli) + H(+) [cytoplasm]. Genes: waaZ
- Oxepin-CoA hydrolase/ 3-oxo-5,6-dehydrosuberyl-CoA semialdehyde dehydrogenase (NADP+) (OXCOAHDH): NADP(+) + 2-oxepin-2(3H)-ylideneacetyl-CoA + 2 H2O => NADPH + 3-oxo-5,6-didehydrosuberyl-CoA [cytoplasm]. Genes: paaZ
- Ribonucleoside-diphosphate reductase (ADP) (glutaredoxin) (RNDR1b): ADP + Glutaredoxin (reduced) => Glutaredoxin (oxidized) + dADP + H2O [cytoplasm]. Genes: (grxA and nrdE and nrdF) or (grxB and nrdE and nrdF) or (grxC and nrdE and nrdF) or (grxD and nrdE and nrdF)
- Ribonucleoside-diphosphate reductase (GDP) (glutaredoxin) (RNDR2b): GDP + Glutaredoxin (reduced) => dGDP + Glutaredoxin (oxidized) + H2O [cytoplasm]. Genes: (grxA and nrdE and nrdF) or (grxB and nrdE and nrdF) or (grxC and nrdE and nrdF) or (grxD and nrdE and nrdF)
- Ribonucleoside-diphosphate reductase (CDP) (glutaredoxin) (RNDR3b): CDP + Glutaredoxin (reduced) => dCDP + Glutaredoxin (oxidized) + H2O [cytoplasm]. Genes: (grxA and nrdE and nrdF) or (grxB and nrdE and nrdF) or (grxC and nrdE and nrdF) or (grxD and nrdE and nrdF)
- Ribonucleoside-diphosphate reductase (UDP) (glutaredoxin) (RNDR4b): UDP + Glutaredoxin (reduced) => dUDP + Glutaredoxin (oxidized) + H2O [cytoplasm]. Genes: (grxA and nrdE and nrdF) or (grxB and nrdE and nrdF) or (grxC and nrdE and nrdF) or (grxD and nrdE and nrdF)
- Selenate glutathione reductase (SELGTHR): selenite + 4 glutathione => glutathione disulfide + Selenodiglutathione + 3 H2O [cytoplasm]
- Trimethylamine N-oxide reductase (demethylmenaquinol 8) (TMAOR2): H(+) + 2-demethylmenaquinol-8 + trimethylamine N-oxide => trimethylamine + 2-demethylmenaquinone-8 + H2O [cytoplasm]. Genes: dmsA and dmsB and dmsC
- Undecaprenyl-diphosphatase (periplasm) (UDCPDPpp): undecaprenyl diphosphate + H2O => 3 H(+) + Undecaprenyl phosphate + phosphate [periplasmic space]. Genes: pgpB or bacA or ybjG
- Undecaprenyl-diphosphatase (UDCPDP): undecaprenyl diphosphate + H2O => 3 H(+) + Undecaprenyl phosphate + phosphate [cytoplasm]. Genes: pgpB or bacA or ybjG
- Undecaprenyl phosphate-L-Ara4FN formylase (UPLA4FNF): Undecaprenyl phosphate-4-amino-4-formyl-L-arabinose + H2O => formate + Undecaprenyl phosphate-4-amino-4-deoxy-L-arabinose [cytoplasm]. Genes: arnD
- 2-Octaprenyl-3-methyl-6-methoxy-1,4-benzoquinol hydroxylase (anaerobic) (OMMBLHX3): 2-Octaprenyl-3-methyl-6-methoxy- 1,4-benzoquinol + NAD(+) + 2 ATP + 3 H2O => 2 ADP + NADH + 2-Octaprenyl-3-methyl-5-hydroxy-6-methoxy-1,4-benzoquinol + 3 H(+) + 2 phosphate [cytoplasm]
- Ferroxamine reductase (FEOXAMR1): FADH2 + 2 Ferroxamine => FAD + 2 Fe(2+) + 2 desferrioxamine B [cytoplasm]. Genes: fhuF
- Ferroxamine reductase (FEOXAMR2): FMNH2 + 2 Ferroxamine => FMN + 2 Fe(2+) + 2 desferrioxamine B [cytoplasm]. Genes: fhuF
- Ferroxamine reductase (FEOXAMR3): 4a,5-dihydroriboflavin + 2 Ferroxamine => 2 Fe(2+) + riboflavin + 2 desferrioxamine B [cytoplasm]. Genes: fhuF
- Ferroxamine Fe3-loading reaction (spontaneous) (FEOXAMexs): Fe(3+) + desferrioxamine B => Ferroxamine [extracellular region]. Genes: s0001
- Galactosyltransferase I (LPS core synthesis) (GALT1): UDP-alpha-D-glucose + Glucosyl-inner core oligosaccharide lipid A => UDP + H(+) + Galactosyl-glucosyl-inner core oligosaccharide lipid A [cytoplasm]. Genes: waaB
- Glucosyltransferase II (LPS core synthesis) (GLCTR2): UDP-alpha-D-glucose + Galactosyl-glucosyl-inner core oligosaccharide lipid A => UDP + H(+) + Glucosyl-galactosyl-glucosyl-inner core oligosaccharide lipid A [cytoplasm]. Genes: waaO
- Glucosyltransferase III (LPS core synthesis) (GLCTR3): UDP-alpha-D-glucose + Glucosyl-galactosyl-glucosyl-inner core oligosaccharide lipid A => UDP + H(+) + Glucosyl-glucosyl-galactosyl-glucosyl-inner core oligosaccharide lipid A [cytoplasm]. Genes: waaJ
- Murein crosslinking transpeptidase 1B:(A2pm->A2pm) (periplasm) (MCTP1Bpp): Two linked disacharide pentapeptide murein units (uncrosslinked, middle of chain) => D-alanyl-D-alanine + Two disacharide linked murein units, pentapeptide corsslinked tripeptide (A2pm->A2pm) (middle of chain) [periplasmic space]. Genes: ldtD or ldtE
- Murein crosslinking transpeptidase 1A:(A2pm->D-ala) (periplasm) (MCTP2App): 6 H(+) + Three linked disacharide pentapeptide murein units (uncrosslinked, middle of chain) => 2 D-alanine + three disacharide linked murein units (pentapeptide crosslinked tetrapeptide (A2pm->D-ala) tetrapeptide corsslinked tetrapeptide (A2pm->D-ala)) (middle of chain) [periplasmic space]. Genes: (ftsI and mrdA and mrcA) or (ftsI and mrdA and mrcB)
- Murein D,D-endopeptidase (murein4px4p) (periplasm) (MDDEP1pp): H(+) + two disacharide linked murein units, tetrapeptide crosslinked tetrapeptide (A2pm->D-ala) (middle of chain) + H2O => Two linked disacharide tetrapeptide murein units (uncrosslinked, middle of chain) [periplasmic space]. Genes: ampH or dacB or mepA or mepH or mepM or mepS or pbpG
- Murein D,D-endopeptidase (murein4px4px4p) (periplasm) (MDDEP4pp): Three disacharide linked murein units (tetrapeptide crosslinked tetrapeptide (A2pm->D-ala) & tetrapeptide corsslinked tetrapeptide (A2pm->D-ala)) (middle of chain) + H2O => three disacharide linked murein units (tetrapeptide crosslinked tetrapeptide (A2pm->D-ala), one uncrosslinked tetrapaptide) (middle of chain) [periplasmic space]. Genes: ampH or dacB or mepA or mepH or mepM or mepS or pbpG
- Murein L,D-endopeptidase (murein3px3p) (periplasm) (MLDEP1pp): two disacharide linked murein units, tripeptide crosslinked tripeptide (A2pm->A2pm) (middle of chain) + H2O => 4 H(+) + Two linked disacharide tripeptide murein units (uncrosslinked, middle of chain) [periplasmic space]. Genes: mepA
- Murein L,D-endopeptidase (murein5px3p) (periplasm) (MLDEP2pp): Two disacharide linked murein units, pentapeptide corsslinked tripeptide (A2pm->A2pm) (middle of chain) + H2O => Two linked disacharide pentapeptide and tripeptide murein units (uncrosslinked, middle of chain) [periplasmic space]. Genes: mepA
- Murein lytic transglycosylase (murein4p4p) (periplasm) (MLTGY1pp): Two linked disacharide tetrapeptide murein units (uncrosslinked, middle of chain) => 2 N-Acetyl-D-glucosamine(anhydrous)N-Acetylmuramyl-tetrapeptide [periplasmic space]. Genes: emtA or mltA or mltB or mltC or mltD or mltF or mltG or slt
- Murein lytic transglycosylase (murein4p3p) (periplasm) (MLTGY2pp): Two linked disacharide tetrapeptide and tripeptide murein units (uncrosslinked, middle of chain) => N-Acetyl-D-glucosamine(anhydrous)N-Acetylmuramyl-tripeptide + N-Acetyl-D-glucosamine(anhydrous)N-Acetylmuramyl-tetrapeptide [periplasmic space]. Genes: emtA or mltA or mltB or mltC or mltD or mltF or mltG or slt
- Murein lytic transglycosylase (murein3p3p) (periplasm) (MLTGY3pp): Two linked disacharide tripeptide murein units (uncrosslinked, middle of chain) => 2 N-Acetyl-D-glucosamine(anhydrous)N-Acetylmuramyl-tripeptide [periplasmic space]. Genes: emtA or mltA or mltB or mltC or mltD or mltF or mltG or slt
- Murein lytic transglycosylase (murein4px4p4p) (periplasm) (MLTGY4pp): three disacharide linked murein units (tetrapeptide crosslinked tetrapeptide (A2pm->D-ala), one uncrosslinked tetrapaptide) (middle of chain) => H(+) + two disacharide linked murein units, tetrapeptide crosslinked tetrapeptide (A2pm->D-ala) (middle of chain) + N-Acetyl-D-glucosamine(anhydrous)N-Acetylmuramyl-tetrapeptide [periplasmic space]. Genes: emtA or mltA or mltB or mltC or mltD or mltF or mltG or slt
- UDP-N-acetylmuramate:L-alanyl-gamma-D-glutamyl-meso-diaminopimelate-D-alanine ligase (UM4PL): UDP-N-acetyl-alpha-D-muramate + ATP + L-alanine-D-glutamate-meso-2,6-diaminoheptanedioate-D-alanine => ADP + UDP-N-acetylmuramoyl-L-alanyl-D-gamma-glutamyl-meso-2,6-diaminopimelate-D-alanine + H(+) + phosphate [cytoplasm]. Genes: mpl
- 5'-deoxyadenosine nuclosidase (5DOAN): 5'-deoxyadenosine + H2O => adenine + 5'-deoxyribose [cytoplasm]. Genes: mtn
- UDP-N-acetylglucosamine:undecaprenylphosphate N-acetylglucosamine -1-phosphate transferase (ACGAMT): UDP-N-acetyl-alpha-D-glucosamine + Undecaprenyl phosphate => Undecaprenyl diphospho N-acetyl-glucosamine + UMP + H(+) [cytoplasm]. Genes: wecA
- N-Acetyl-D-glucosamine(anhydrous)N-Acetylmuramyl-tripeptide beta -1,4-N-acetylglucosaminidase (AGM3PH): N-Acetyl-D-glucosamine(anhydrous)N-Acetylmuramyl-tripeptide + H2O => N-acetyl-D-glucosamine + 1,6-anhydrous-N-Acetylmuramyl-tripeptide [cytoplasm]. Genes: nagZ
- N-Acetyl-D-glucosamine(anhydrous)N-Acetylmuramyl-tetrapeptide amidase (periplasm) (AGM4PApp): N-Acetyl-D-glucosamine(anhydrous)N-Acetylmuramyl-tetrapeptide + H2O => N-Acetyl-D-glucosamine(anhydrous)N-Acetylmuramic acid + L-alanine-D-glutamate-meso-2,6-diaminoheptanedioate-D-alanine [periplasmic space]. Genes: amiA or amiB or amiC or amiD
- N-Acetyl-D-glucosamine(anhydrous)N-Acetylmuramyl-tetrapeptide amidase (AGM4PA): N-Acetyl-D-glucosamine(anhydrous)N-Acetylmuramyl-tetrapeptide + H2O => N-Acetyl-D-glucosamine(anhydrous)N-Acetylmuramic acid + L-alanine-D-glutamate-meso-2,6-diaminoheptanedioate-D-alanine [cytoplasm]. Genes: ampD
- N-Acetyl-D-glucosamine(anhydrous)N-Acetylmuramyl-tetrapeptide L,D-carboxypeptidase (periplasmic) (AGM4PCPpp): N-Acetyl-D-glucosamine(anhydrous)N-Acetylmuramyl-tetrapeptide + H2O => D-alanine + N-Acetyl-D-glucosamine(anhydrous)N-Acetylmuramyl-tripeptide [periplasmic space]. Genes: mepS
- N-Acetyl-D-glucosamine(anhydrous)N-Acetylmuramyl-tetrapeptide L,D-carboxypeptidase (AGM4PCP): N-Acetyl-D-glucosamine(anhydrous)N-Acetylmuramyl-tetrapeptide + H2O => D-alanine + N-Acetyl-D-glucosamine(anhydrous)N-Acetylmuramyl-tripeptide [cytoplasm]. Genes: ldcA
- N-Acetyl-D-glucosamine(anhydrous)N-Acetylmuramyl-tetrapeptide beta -1,4-N-acetylglucosaminidase (AGM4PH): N-Acetyl-D-glucosamine(anhydrous)N-Acetylmuramyl-tetrapeptide + H2O => N-acetyl-D-glucosamine + 1,6-anhydrous-N-Acetylmuramyl-tetrapeptide [cytoplasm]. Genes: nagZ
- Apolipoprotein N-acyltransferase (phosphatidylethanolamine, periplasm) (ALPATE160pp): 1,2-dihexadecanoyl-sn-glycero-3-phosphoethanolamine + apolipoprotein => 2-hexadecanoyl-sn-glycero-3-phosphoethanolamine + Lipoprotein [periplasmic space]. Genes: lnt and lpp
- Anhydrous-N-Acetylmuramyl-tripeptide amidase (AM3PA): H(+) + 1,6-anhydrous-N-Acetylmuramyl-tripeptide + H2O => L-alanyl-gamma-D-glutamyl-meso-2,6-diaminoheptanedioate + 1,6-anhydrous-N-Acetylmuramate [cytoplasm]. Genes: ampD
- Anhydrous-N-Acetylmuramyl-tetrapeptide amidase (AM4PA): 1,6-anhydrous-N-Acetylmuramyl-tetrapeptide + H2O => L-alanine-D-glutamate-meso-2,6-diaminoheptanedioate-D-alanine + 1,6-anhydrous-N-Acetylmuramate [cytoplasm]. Genes: ampD
- Anhydrous-N-Acetylmuramyl-tetrapeptide L,D-carboxypeptidase (AM4PCP): 1,6-anhydrous-N-Acetylmuramyl-tetrapeptide + H2O => D-alanine + 1,6-anhydrous-N-Acetylmuramyl-tripeptide [cytoplasm]. Genes: ldcA
- Aminopeptidase (pro-gly) (AMPTASEPG): L-prolinylglycine + H2O => L-proline + glycine [cytoplasm]. Genes: pepA or pepN or pepB or pepD
- 1,6-anhydrous-N-Acetylmuramate kinase (ANHMK): ATP + 1,6-anhydrous-N-Acetylmuramate + H2O => N-acetyl-beta-D-muramate 6-phosphate + ADP + H(+) [cytoplasm]. Genes: anmK
- Aerobactin reductase (ARBTNR1): 2 Aerobactin + FADH2 => 2 aerobactin + FAD + 2 Fe(2+) [cytoplasm]
- Aerobactin reductase (ARBTNR2): 2 Aerobactin + FMNH2 => 2 aerobactin + FMN + 2 Fe(2+) [cytoplasm]
- Cardiolipin hydrolase (periplasm, n-C16:0) (CLPNH160pp): Cardiolipin (tetrahexadecanoyl, n-C16:0) + H2O => dipalmitoyl phosphatidylglycerol + 1,2-dihexadecanoyl-sn-glycero-3-phosphate [periplasmic space]
- Cardiolipin synthase (periplasmic, n-C16:0) (CLPNS160pp): 2 dipalmitoyl phosphatidylglycerol <=> Cardiolipin (tetrahexadecanoyl, n-C16:0) + 2 H(+) + glycerol [periplasmic space]. Genes: clsA or clsB
- Coprogen(Fe(III)) reductase (CPGNR1): FADH2 + 2 Coprogen => FAD + 2 Fe(2+) + 2 desferricoprogen [cytoplasm]
- Coprogen(Fe(III)) reductase (CPGNR2): FMNH2 + 2 Coprogen => FMN + 2 Fe(2+) + 2 desferricoprogen [cytoplasm]
- Coprogen(Fe(III)) reductase (CPGNR3): 2 Coprogen + 4a,5-dihydroriboflavin => 2 Fe(2+) + riboflavin + 2 desferricoprogen [cytoplasm]
- Coprogen Fe-loading reaction (spontaneaous) (CPGNexs): Fe(3+) + desferricoprogen => Coprogen [extracellular region]. Genes: s0001
- DATP amine hydrolysis (spontaneous) (DATPHs): H(+) + dATP + H2O => dITP + NH4(+) [cytoplasm]. Genes: s0001
- 2,3-dihydroxybenzoylserine hydrolase (DHBSH): N-(2,3-dihydroxybenzoyl)-L-serine + H2O => 2,3-dihydroxybenzoate + L-serine [cytoplasm]
- DsbD reductase (DSBDR): Thioredoxin + Fused thiol:disulfide interchange protein (oxidized) => [thioredoxin]-disulfide + Fused thiol:disulfide interchange protein (reduced) [cytoplasm]. Genes: (dsbD and trxC) or (dsbD and trxA)
- Fe(III)hydroxamate reductase (FE3HOXR1): FADH2 + 2 Fe(III)hydroxamate => FAD + 2 Fe(2+) + 2 Fe(III)hydoxamate, unloaded [cytoplasm]
- Fe(III)hydroxamate reductase (FE3HOXR2): FMNH2 + 2 Fe(III)hydroxamate => FMN + 2 Fe(2+) + 2 Fe(III)hydoxamate, unloaded [cytoplasm]
- Fe(III)hydroxamate reductase (FE3HOXR3): 4a,5-dihydroriboflavin + 2 Fe(III)hydroxamate => 2 Fe(2+) + riboflavin + 2 Fe(III)hydoxamate, unloaded [cytoplasm]
- Fe(III) hydroxamate Fe-loading reaction (spontaneaous) (FE3HOXexs): Fe(3+) + Fe(III)hydoxamate, unloaded => Fe(III)hydroxamate [extracellular region]. Genes: s0001
- Fe(III) reduction (FE3Ri): FADH2 + 2 Fe(3+) => FAD + 2 Fe(2+) [cytoplasm]. Genes: fre
- Ferrichrome reductase (FECRMR1): FADH2 + 2 Ferrichrome => 2 deferrichrome + FAD + 2 Fe(2+) [cytoplasm]
- Ferrichrome reductase (FECRMR2): FMNH2 + 2 Ferrichrome => 2 deferrichrome + FMN + 2 Fe(2+) [cytoplasm]
- Ferrichrome reductase (FECRMR3): 4a,5-dihydroriboflavin + 2 Ferrichrome => 2 deferrichrome + 2 Fe(2+) + riboflavin [cytoplasm]
- Ferrichrome Fe(III)-loading reaction (spontaneous) (FECRMexs): deferrichrome + Fe(3+) => Ferrichrome [extracellular region]. Genes: s0001
- L-glutamate 5-semialdehyde dehydratase (spontaneous) (G5SADs): L-glutamate 5-semialdehyde => (S)-1-pyrroline-5-carboxylate + H(+) + H2O [cytoplasm]. Genes: s0001
- 2-dehydro-3-deoxy-D-arabinonate Aldolase (2DDARAA): 2-dehydro-3-deoxy-D-arabinonate <=> pyruvate + glycolaldehyde [cytoplasm]. Genes: yagE or yjhH
- 2-hydroxyethyldisulfide reductase (2HESR): 2-hydroxyethyldisulfide + 2 glutathione => 2 mercaptoethanol + glutathione disulfide [cytoplasm]. Genes: yfcG or yghU
- 2-hydroxycyclohepta-1,4,6-triene-1-carboxyl-CoA thioesterase (2HPTCOAT): 2-hydroxycyclohepta-1,4,6-triene-1-carboxyl-CoA + H2O => 2-hydroxycyclohepta-1,4,6-triene-1-carboxylate + CoA [cytoplasm]. Genes: paaY
- 3-hydroxybenzoyl-CoA thioesterase (3HBZCT): 3-hydroxybenzoyl-CoA + H2O => 3-hydroxybenzoate + CoA [cytoplasm]. Genes: entH
- 3-sulfolactaldehyde reductase (3SLAR): Sulpholactaldehyde + NADH => 2,3-Dihydroxypropane-1-sulfonate + NAD(+) [cytoplasm]. Genes: yihU
- P-aminobenzoyl-glutamate hydrolase (4ABZGLUH): 4-aminobenzoyl-glutamate + H2O <=> 4-aminobenzoate + L-glutamate [cytoplasm]. Genes: abgA and abgB
- 6-deoxy-6-sulfofructose kinase (6D6SFK): 6-deoxy-6-sulphofructose + ATP => 6-deoxy-6-sulphofructose 1-phosphate + ADP [cytoplasm]. Genes: yihV
- 6-deoxy-6-sulfofructose-1-phosphate aldolase (6D6SPA): 6-deoxy-6-sulphofructose 1-phosphate => Sulpholactaldehyde + dihydroxyacetone phosphate [cytoplasm]. Genes: yihT
- Autoinducer-2 kinase (AI2K): (S)-4,5-dihydroxypentane-2,3-dione + ATP => (4S)-4-hydroxy-5-phosphonooxypentane-2,3-dione + ADP [cytoplasm]. Genes: lsrK
- Allantoate amidinohydrolase (ALLTAMH2): allantoate + H2O => S-ureidoglycine + CO2 + NH4(+) [cytoplasm]. Genes: allC
- Aminoalkylphosphonate N-acetyltransferase (AMPNTAT): Aminomethylphosphonate + acetyl-CoA => 2-N-acetamidomethylphosphonate + CoA [cytoplasm]. Genes: phnO
- (R)-alpha-hydroxyglutarate dehydrogenase (ARHGDx): (R)-2-hydroxyglutarate + NAD(+) <=> NADH + 2-oxoglutarate [cytoplasm]. Genes: serA
- ?-D-ribose 1-methylphosphonate 5-triphosphate synthase (ARMEPNS): Methylphosphonic acid + ATP => ?-D-ribose-1-methylphosphonate-5-triphosphate + adenine [cytoplasm]. Genes: phnG and phnH and phnI and phnL
- Carbon-phosphorous lyase (CPL): ?-D-ribose-1-methylphosphonate 5-phosphate => 5-phospho-?-D-ribose 1,2-cyclic phosphate + methane [cytoplasm]. Genes: phnJ
- NADPH-dependent curcumin reductase (CURR): curcumin + NADPH => Dihydrocurcumin + NADP(+) [cytoplasm]. Genes: curA
- Carboxy-S-adenosyl-L-methionine synthase (CXSAMS): S-adenosyl-L-methionine + prephenate => Carboxy-S-adenosyl-L-methionine + 3-phenylpyruvate + H2O [cytoplasm]. Genes: cmoA
- Chito-oligosaccharide mono-deacetylase (DC6PDA): diacetylchitobiose-6'-phosphate + H2O => N-monoacetylchitobiose 6'-phosphate + acetate [cytoplasm]. Genes: chbG
- NADPH-dependent dihydrocurcumin reductase (DHCURR): Dihydrocurcumin + NADPH => tetrahydrocurcumin + NADP(+) [cytoplasm]. Genes: curA
- D-xylonate dehydratase (DXYLTD): 2-dehydro-3-deoxy-D-arabinonate + H2O <=> D-xylonate [cytoplasm]. Genes: yagF or yjhG
- Erythrose-4-phosphate phosphatase (E4PP): D-erythrose 4-phosphate + H2O => D-erythrose + phosphate [cytoplasm]. Genes: hxpA or hxpB or yigL or ybiV or yqaB
- Dicitrate Fe(III) binding (spontaneous) (FE3DCITexs): 2 citrate + Fe(3+) => Fe(III)dicitrate [extracellular region]. Genes: s0001
- Ferric-dicitrate reductase via nadph (FE3DCITR5): 2 Fe(III)dicitrate + NADPH => 4 citrate + NADP(+) + 2 Fe(2+) [cytoplasm]. Genes: nfeF
- Fe(III)-(2,3-dihydroxybenzoylserine)3 reductase via NADPH (FE3DHBZS3R): NADPH + 2 2-3-dihydroxybenzoylserine trimer-Fe-III => NADP(+) + 2 Fe(2+) + 2 2-3-dihydroxybenzoylserine trimer [cytoplasm]. Genes: nfeF
- Enterochelin Esterase (Fe containing) (FEENTERES): Fe-enterobactin + H2O => 2-3-dihydroxybenzoylserine trimer-Fe-III [cytoplasm]. Genes: fes
- Fe-enterobactin reduction via nadph (FEENTERR4): NADPH + 2 Fe-enterobactin => NADP(+) + 2 Fe(2+) + 2 enterobactin [cytoplasm]. Genes: nfeF
- Glyceraldehyde-3-phosphate phosphatase (GAPP): glyceraldehyde 3-phosphate + H2O => D-glyceraldehyde + 2 H(+) + phosphate [cytoplasm]. Genes: hxpB
- Hydroxyphenylacetyl-CoA thioesterase (HPACOAT): 3,4-dihydroxyphenylacetyl-CoA + H2O => CoA + 3,4-dihydroxyphenylacetate [cytoplasm]. Genes: paaI
- 5-keto-4-deoxyuronate isomerase (KDUI): 4-Deoxy-L-threo-5-hexosulose uronate => 2,5-Diketo-3-deoxy-D-gluconate [cytoplasm]. Genes: kduI
- 2-keto-3-deoxy-L-rhamnonate aldolase (LKDRA): 2-dehydro-3-deoxy-L-rhamnonate <=> (S)-lactaldehyde + pyruvate [cytoplasm]. Genes: yfaU
- Monoacetylchitobiose-6-phosphate hydrolase (MC6PH): N-monoacetylchitobiose 6'-phosphate + H2O => beta-D-glucosamine + N-acetyl-beta-D-glucosamine 6-phosphate [cytoplasm]. Genes: chbF
- 1-O-Methyl-Beta-D-glucuronidase (METGLCUR): 1-O-methyl-Beta-D-glucuronate + H2O => D-glucuronate + methanol [cytoplasm]. Genes: uidA
- L-amino acid N-acyltransferase (METNA): N-Acetylmethionine + CoA <=> acetyl-CoA + L-methionine [cytoplasm]. Genes: mnaT
- NADH hydratase (NADHHR): NADH + H2O => (R)-NADHX [cytoplasm]. Genes: s0001 or gapA
- NADH hydratase (NADHHS): NADH + H2O => Adenosine 5'-(3-{5-[(2S)-5-carbamoyl-2-hydroxy-3,4-dihydropyridin-1-yl]-5-deoxy-?-D-ribofuranosyl} dihydrogen diphosphate) [cytoplasm]. Genes: s0001 or gapA
- NADHX dehydratase (NADHXD): Adenosine 5'-(3-{5-[(2S)-5-carbamoyl-2-hydroxy-3,4-dihydropyridin-1-yl]-5-deoxy-?-D-ribofuranosyl} dihydrogen diphosphate) + ADP => NADH + AMP + phosphate [cytoplasm]. Genes: nnr
- NADHX epimerase (NADHXE): (R)-NADHX <=> Adenosine 5'-(3-{5-[(2S)-5-carbamoyl-2-hydroxy-3,4-dihydropyridin-1-yl]-5-deoxy-?-D-ribofuranosyl} dihydrogen diphosphate) [cytoplasm]. Genes: nnr
- NADPH hydratase (NADPHHR): NADPH + H2O => (R)-NADPHX [cytoplasm]. Genes: s0001 or gapA
- NADPH hydratase (NADPHHS): NADPH + H2O => (S)-NADPHX [cytoplasm]. Genes: s0001 or gapA
- NADPHX dehydratase (NADPHXD): (S)-NADPHX + ADP => AMP + NADPH + phosphate [cytoplasm]. Genes: nnr
- NADPHX epimerase (NADPHXE): (R)-NADPHX <=> (S)-NADPHX [cytoplasm]. Genes: nnr
- 2-Octaprenyl-3-methyl-6-methoxy-1,4-benzoquinol hydroxylase (NADPHl) (OMMBLHXy): 2-Octaprenyl-3-methyl-6-methoxy- 1,4-benzoquinol + NADPH + H(+) + O2 => 2-Octaprenyl-3-methyl-5-hydroxy-6-methoxy-1,4-benzoquinol + NADP(+) + H2O [cytoplasm]. Genes: ubiF
- Phospho-AI-2 isomerase (PAI2I): (4S)-4-hydroxy-5-phosphonooxypentane-2,3-dione => 3-hydroxy-5-phosphonooxypentane-2,4-dione [cytoplasm]. Genes: lsrG
- 3-hydroxy-2,4-pentadione 5-phosphate thiolase (PAI2T): 3-hydroxy-5-phosphonooxypentane-2,4-dione + CoA => acetyl-CoA + dihydroxyacetone phosphate [cytoplasm]. Genes: lsrF
- Phenylhydantoinase (PHDA): Phenylhydantoin + H2O => Phenylureidoacetic acid [cytoplasm]. Genes: hyuA
- Purine Nucleoside Phorphoramidase (PNSPA): GMP-N-?-(N-?-acetyl lysine methyl ester) 5'-phosphoramidate + H2O => N-?-acetyl lysine methyl ester + GMP [cytoplasm]. Genes: hinT
- 5-phospho-?-D-ribosyl 1,2-cyclic phosphate phosphodiesterase (PRCPD): 5-phospho-?-D-ribose 1,2-cyclic phosphate + H2O => alpha-D-ribose 1,5-bisphosphate [cytoplasm]. Genes: phnP
